# Protein homeostasis > proteolysis > serine-type peptidase activities > chloroplast Clp-type protease complex > proteolytic core component ClpP1/3-6

Organism: Cucumis sativus
Source: MapMan bin assignment (MapMan store resource 536)

Genes assigned to this bin (5):
- csav3_4g001270
- csav3_3g021700
- csav3_2g014590
- yp_247625.1
- csav3_3g001040

Identifier: 19.4.2.9.1
Parent bin: Protein homeostasis > proteolysis > serine-type peptidase activities > chloroplast Clp-type protease complex
